Carbohydrate-active enzymes of one genome, by CAZy family (JGI protein ids).
Glycoside Hydrolases (GH) in 209 proteins; GlycosylTransferases (GT) in 103 proteins; Polysaccharide Lyases (PL) in 4 proteins; Carbohydrate Esterases (CE) in 18 proteins; Auxiliary Activitys (AA) in 43 proteins; Carbohydrate-Binding Modules (CBM) in 28 proteins

GH1 (3): 392287; 355157; 280233
GH2 (4): 356302; 330899; 351721; 73936
GH3 (14): 360520; 44909; 378046; 353547; 272661; 358563; 161322; 39729; 347371; 275861; 327949; 368519; 338606; 327300
GH5 (9): 328962; 329729; 345017; 342559; 388543; 373160; 113100; 319527; 269830
GH10 (1): 17413
GH11 (1): 379258
GH12 (3): 355499; 372545; 336486
GH13 (7): 328688; 315004; 343590; 330571; 353180; 265957; 252511
GH13+CBM20 (2): 112596; 350974
GH13+GH133 (1): 311476
GH13+GT5 (1): 330849
GH15 (1): 388832
GH16 (14): 279332; 279523; 372251; 67238; 357157; 381452; 290381; 203471; 327930; 327396; 382976; 267799; 134158; 326557
GH16+CBM50+CBM18 (1): 370678
GH17 (7): 60310; 199007; 324895; 331540; 332239; 383839; 325437
GH18 (7): 341710; 344247; 327971; 52754; 298861; 345114; 304199
GH20 (2): 310712; 371189
GH27 (2): 280102; 331821
GH27+CBM35 (1): 266869
GH27+CBMnc (1): 267056
GH28 (10): 276844; 305450; 392242; 382512; 371274; 281317; 323777; 267233; 379370; 144656
GH29 (1): 374642
GH30 (3): 388651; 329915; 337138
GH31 (7): 270712; 327973; 272143; 366085; 379015; 346379; 374263
GH31+CBM20+GH31 (1): 295697
GH32 (2): 351821; 390302
GH35 (3): 364528; 182775; 390675
GH36 (1): 332253
GH37 (2): 252123; 323111
GH38 (1): 332493
GH43 (8): 223380; 278766; 327768; 376820; 263941; 346296; 73534; 261061
GH43+CBM32 (1): 99608
GH45 (2): 76567; 355042
GH47 (11): 349606; 282077; 368038; 331529; 326367; 282616; 383501; 329238; 277367; 326073; 8720
GH51 (2): 321270; 386138
GH53 (2): 265273; 269960
GH54+CBM42 (2): 267552; 334404
GH55 (3): 116022; 288874; 346208
GH63 (1): 220022
GH64 (4): 270017; 323348; 247972; 346344
GH65+CBMnc (1): 329068
GH67 (1): 323034
GH71 (1): 322294
GH72 (5): 346908; 324441; 325564; 351572; 140426
GH72+CBM43 (1): 50412
GH76 (6): 330866; 309268; 201198; 360920; 326987; 351191
GH78 (2): 244936; 264660
GH79 (1): 292377
GH81 (1): 270330
GH92 (6): 299357; 325659; 353717; 331432; 267461; 264019
GH93 (1): 66687
GH95 (1): 306823
GH105 (2): 330195; 277139
GH125 (2): 314330; 31194
GH128 (5): 248538; 240285; 266807; 244179; 250824
GH131 (1): 299585
GH132 (1): 346864
GH135 (1): 321482
GH142 (1): 45717
GH152 (1): 33548
GHnc (13): 347900; 330139; 286022; 265228; 328073; 45782; 116720; 322057; 333957; 274773; 144852; 283713; 153056
GT1 (5): 330646; 241349; 328202; 355973; 313432
GT2 (16): 343909; 388064; 258064; 345305; 288552; 322992; 265068; 327784; 387933; 266780; 345664; 340829; 328498; 329469; 348953; 317112
GT3 (1): 87840
GT4 (5): 313987; 379290; 272364; 335789; 302802
GT8 (10): 260467; 327236; 332050; 168061; 285225; 272155; 323026; 271548; 253476; 323951
GT15 (3): 144678; 349578; 292431
GT17 (1): 342215
GT20 (3): 287680; 266456; 336372
GT21 (1): 344951
GT22 (4): 349039; 119474; 340932; 39009
GT24 (1): 379028
GT31 (2): 276089; 257815
GT32 (6): 38784; 370611; 265559; 373435; 274383; 329792
GT33 (1): 186000
GT34 (3): 326710; 272086; 331890
GT35 (1): 10610
GT39 (3): 379080; 147221; 376947
GT41 (1): 267895
GT48 (1): 373243
GT50 (1): 78577
GT57 (2): 295242; 387249
GT58 (1): 281205
GT59 (1): 80564
GT61 (1): 350603
GT62 (4): 158212; 319511; 178931; 332878
GT66 (1): 323933
GT69 (1): 329528
GT71 (2): 302492; 261902
GT76 (1): 345932
GT90 (3): 267334; 339594; 291728
GTnc (16): 67862; 345303; 327848; 315872; 159601; 270778; 263538; 271728; 8266; 316077; 268041; 78104; 343541; 276140; 326262; 209429
PL1 (2): 388429; 314129
PL4 (1): 329615
PL26 (1): 47223
CE2 (1): 321736
CE3 (1): 245930
CE4 (1): 272831
CE5 (7): 274343; 243678; 325718; 368797; 270363; 279183; 52504
CE8 (2): 311880; 259438
CE9 (2): 145890; 345319
CE16 (3): 322735; 267856; 376176
CEnc (1): 301768
AA1 (11): 332107; 383088; 157298; 385072; 389791; 351715; 375281; 317332; 282655; 391285; 345632
AA2 (3): 377042; 377474; 325694
AA3 (19): 188781; 327146; 349201; 300576; 353292; 337672; 379961; 360880; 356250; 342007; 32130; 389423; 316649; 286039; 324433; 362435; 329595; 353293; 177546
AA5 (2): 15408; 284147
AA6 (1): 297634
AA7 (1): 193650
AA9 (1): 247755
AA11 (3): 250225; 278771; 272726
AA16 (1): 280967
CBM1+GH5 (1): 353144
CBM18 (1): 307020
CBM18+GH16 (1): 295855
CBM20 (2): 167328; 369659
CBM20+AA1 (1): 322955
CBM21 (1): 68251
CBM21+GH15 (1): 244807
CBM48 (2): 277530; 106523
CBM48+GH13 (1): 329114
CBM50 (1): 263289
CBM50+CBM50+CBM50+CBM50+CBM50 (1): 349455
CBM50+GH18 (1): 345213
CBM63 (2): 330641; 279126

The entry described above is Teratosphaeria nubilosa CBS 116005 v1 (Ternu1).